A KEGG organism pathway
Organism: Roseobacter denitrificans (Prokaryotes > Bacteria > Alphaproteobacteria > Roseobacter)
Genes are placed on KEGG's reference pathway by orthology. The organism may not use every step.

Genes:
RD1_1111: exonuclease, putative [K02342; EC 2.7.7.7]
dnaQ (RD1_0440): DNA polymerase III, epsilon subunit [K02342; EC 2.7.7.7]
dnaE (RD1_4067): DNA polymerase III, alpha subunit [K02337; EC 2.7.7.7]
dnaX (RD1_1047): DNA polymerase III, tau subunit [K02343; EC 2.7.7.7]
RD1_3467: hypothetical protein [K02341; EC 2.7.7.7]
RD1_0052: conserved hypothetical protein [K02340; EC 2.7.7.7]
RD1_3117: DNA polymerase III, chi subunit, putative [K02339; EC 2.7.7.7]
dnaN (RD1_0209): DNA polymerase III, beta subunit [K02338; EC 2.7.7.7]
dnaB (RD1_3237): replicative DNA helicase [K02314; EC 5.6.2.3]
dnaG (RD1_1793): DNA primase [K02316; EC 2.7.7.101]
ssb (RD1_2575): single-strand binding protein [K03111]
dnaE2 (RD1_1924): DNA polymerase III alpha subunit, putative [K03111]
rnhA (RD1_1351): RNase H [K03469; EC 3.1.26.4]
rnhB (RD1_0300): ribonuclease HII [K03470; EC 3.1.26.4]
polA (RD1_0349): DNA polymerase I [K02335; EC 2.7.7.7]
ligA (RD1_2602): DNA ligase, NAD-dependent [K01972; EC 6.5.1.2]

The pathway described above: DNA replication - Roseobacter denitrificans
KEGG pathway rde03030
Class: Genetic Information Processing > Replication and repair

A complex network of interacting proteins and enzymes is required for DNA replication. Generally, DNA replication follows a multistep enzymatic pathway. At the DNA replication fork, a DNA helicase (DnaB or MCM complex) precedes the DNA synthetic machinery and unwinds the duplex parental DNA in cooperation with the SSB or RPA. On the leading strand, replication occurs continuously in a 5 to 3 direction, whereas on the lagging strand, DNA replication occurs discontinuously by synthesis and joining of short Okazaki fragments. In prokaryotes, the leading strand replication apparatus consists of a DNA polymerase (pol III core), a sliding clamp (beta), and a clamp loader (gamma delta complex). The DNA primase (DnaG) is needed to form RNA primers. Normally, during replication of the lagging-strand DNA template, an RNA primer is removed either by an RNase H or by the 5 to 3 exonuclease activity of DNA pol I, and the DNA ligase joins the Okazaki fragments. In eukaryotes, three DNA polymerases (alpha, delta, and epsilon) have been identified. DNA primase forms a permanent complex with DNA polymerase alpha. PCNA and RFC function as a clamp and a clamp loader. FEN 1 and RNase H1 remove the RNA from the Okazaki fragments and DNA ligase I joins the DNA.
